L-histidine degradation into L-glutamate in Jiangella rhizosphaerae

Class: Amino-acid degradation. Proteins placed by automatic annotation (unreviewed entries).

Sub-pathway: N-formimidoyl-L-glutamate from L-histidine
Step 1 of 3: histidine ammonia-lyase (EC 4.3.1.3). Genes: hutH (DY240_29160, A0A418KH45)
  L-histidine = trans-urocanate + NH4(+) [RHEA:21232]
Step 2 of 3: urocanate hydratase (EC 4.2.1.49). Genes: hutU (DY240_29165, A0A418KHE1)
  4-imidazolone-5-propanoate = trans-urocanate + H2O [RHEA:13101]
Step 3 of 3: imidazolonepropionase (EC 3.5.2.7). Genes: hutI (DY240_29225, A0A418KGX8)
  4-imidazolone-5-propanoate + H2O = N-formimidoyl-L-glutamate [RHEA:23660]
